L-serine biosynthesis in Streptomyces violaceusniger

Class: Amino-acid biosynthesis. Proteins placed by automatic annotation (unreviewed entries).

Sub-pathway: L-serine from 3-phospho-D-glycerate
Step 1 of 3: phosphoglycerate dehydrogenase (EC 1.1.1.95); 2-oxoglutarate reductase (EC 1.1.1.399). Genes: SVIO_075250 (A0A4D4L6W0), SVIO_083510 (A0A4D4LGW0)
  (2R)-3-phosphoglycerate + NAD(+) = 3-phosphooxypyruvate + NADH + H(+) [RHEA:12641]
  (R)-2-hydroxyglutarate + NAD(+) = 2-oxoglutarate + NADH + H(+) [RHEA:49612]
Step 2 of 3: phosphoserine transaminase (EC 2.6.1.52). Genes: serC (SVIO_051430, A0A4D4L680)
  O-phospho-L-serine + 2-oxoglutarate = 3-phosphooxypyruvate + L-glutamate [RHEA:14329]
  4-(phosphooxy)-L-threonine + 2-oxoglutarate = (R)-3-hydroxy-2-oxo-4-phosphooxybutanoate + L-glutamate [RHEA:16573]
Step 3 of 3: phosphoserine phosphatase (EC 3.1.3.3). Genes: SVIO_032000 (A0A4D4L1J7)
  O-phospho-L-serine + H2O = L-serine + phosphate [RHEA:21208]
  O-phospho-D-serine + H2O = D-serine + phosphate [RHEA:24873]
